A KEGG organism pathway
Organism: Helicobacter enhydrae (Prokaryotes > Bacteria > Campylobacterota > Helicobacter)
Derived from the reference map by orthology, which does not show that the pathway is active here.

## Genes
  BBW65_02800: 30S ribosomal protein S1 [K02945]
  BBW65_02235: 30S ribosomal protein S2 [K02967]
  BBW65_05350: 30S ribosomal protein S3 [K02982]
  BBW65_05445: 30S ribosomal protein S4 [K02986]
  BBW65_05405: 30S ribosomal protein S5 [K02988]
  BBW65_05060: 30S ribosomal protein S6 [K02990]
  BBW65_04265: 30S ribosomal protein S7 [K02992]
  BBW65_05390: 30S ribosomal protein S8 [K02994]
  BBW65_03350: 30S ribosomal protein S9 [K02996]
  BBW65_05315: 30S ribosomal protein S10 [K02946]
  BBW65_05440: 30S ribosomal protein S11 [K02948]
  BBW65_04270: 30S ribosomal protein S12 [K02950]
  BBW65_05435: 30S ribosomal protein S13 [K02952]
  rpsN (BBW65_05385): 30S ribosomal protein S14 [K02954]
  BBW65_04130: 30S ribosomal protein S15 [K02956]
  BBW65_02960: 30S ribosomal protein S16 [K02959]
  BBW65_05365: 30S ribosomal protein S17 [K02961]
  BBW65_05050: 30S ribosomal protein S18 [K02963]
  BBW65_05340: 30S ribosomal protein S19 [K02965]
  BBW65_02290: 30S ribosomal protein S20 [K02968]
  BBW65_06920: 30S ribosomal protein S21 [K02970]
  BBW65_04290: 50S ribosomal protein L1 [K02863]
  BBW65_05335: 50S ribosomal protein L2 [K02886]
  BBW65_05320: 50S ribosomal protein L3 [K02906]
  BBW65_05325: 50S ribosomal protein L4 [K02926]
  BBW65_05380: 50S ribosomal protein L5 [K02931]
  BBW65_05395: 50S ribosomal protein L6 [K02933]
  BBW65_04280: 50S ribosomal protein L7/L12 [K02935]
  BBW65_00950: 50S ribosomal protein L9 [K02939]
  BBW65_04285: 50S ribosomal protein L10 [K02864]
  BBW65_04295: 50S ribosomal protein L11 [K02867]
  BBW65_03355: 50S ribosomal protein L13 [K02871]
  BBW65_05370: 50S ribosomal protein L14 [K02874]
  BBW65_05410: 50S ribosomal protein L15 [K02876]
  BBW65_05355: 50S ribosomal protein L16 [K02878]
  BBW65_05455: 50S ribosomal protein L17 [K02879]
  BBW65_05400: 50S ribosomal protein L18 [K02881]
  BBW65_02940: 50S ribosomal protein L19 [K02884]
  BBW65_02260: 50S ribosomal protein L20 [K02887]
  BBW65_06390: 50S ribosomal protein L21 [K02888]
  BBW65_05345: 50S ribosomal protein L22 [K02890]
  BBW65_05330: 50S ribosomal protein L23 [K02892]
  BBW65_05375: 50S ribosomal protein L24 [K02895]
  BBW65_07375: 50S ribosomal protein L25/general stress protein Ctc [K02897]
  BBW65_06395: 50S ribosomal protein L27 [K02899]
  BBW65_02740: 50S ribosomal protein L28 [K02902]
  BBW65_05360: 50S ribosomal protein L29 [K02904]
  BBW65_04400: 50S ribosomal protein L31 [K02909]
  BBW65_06785: 50S ribosomal protein L32 [K02911]
  BBW65_04315: 50S ribosomal protein L33 [K02913]
  BBW65_01870: 50S ribosomal protein L34 [K02914]
  BBW65_02265: 50S ribosomal protein L35 [K02916]
  BBW65_05430: 50S ribosomal protein L36 [K02919]
  BBW65_02550: 16S ribosomal RNA [K01977]
  BBW65_05215: 16S ribosomal RNA [K01977]
  BBW65_02535: 23S ribosomal RNA [K01980]
  BBW65_05230: 23S ribosomal RNA [K01980]
  rrf (BBW65_02530): 5S ribosomal RNA [K01985]
  rrf (BBW65_05235): 5S ribosomal RNA [K01985]

This pathway is Ribosome - Helicobacter enhydrae.
KEGG pathway het03010
Class: Genetic Information Processing > Translation
